Chorismate biosynthesis in Candidatus Nitrosocaldus cavascurensis

Class: Metabolic intermediate biosynthesis. Proteins placed by automatic annotation (unreviewed entries).

Sub-pathway: chorismate from D-erythrose 4-phosphate and phosphoenolpyruvate
Step 3 of 7: 3-dehydroquinate dehydratase (EC 4.2.1.10). Genes: aroD (NCAV_0388, A0A2K5APL1)
  3-dehydroquinate = 3-dehydroshikimate + H2O [RHEA:21096]
Step 4 of 7: shikimate dehydrogenase (NADP(+)) (EC 1.1.1.25). Genes: aroE (NCAV_0387, A0A2K5APK2)
  shikimate + NADP(+) = 3-dehydroshikimate + NADPH + H(+) [RHEA:17737]
Step 5 of 7: shikimate kinase (EC 2.7.1.71). Genes: aroK (NCAV_0386, A0A2K5APL9)
  shikimate + ATP = 3-phosphoshikimate + ADP + H(+) [RHEA:13121]
Step 6 of 7: 3-phosphoshikimate 1-carboxyvinyltransferase (EC 2.5.1.19). Genes: aroA (NCAV_0385, A0A2K5APP4)
  3-phosphoshikimate + phosphoenolpyruvate = 5-O-(1-carboxyvinyl)-3-phosphoshikimate + phosphate [RHEA:21256]
Step 7 of 7: chorismate synthase (EC 4.2.3.5). Genes: aroC (NCAV_0383, A0A2K5APN8)
  5-O-(1-carboxyvinyl)-3-phosphoshikimate = chorismate + phosphate [RHEA:21020]
